Glycolysis / Gluconeogenesis - Pectobacterium polonicum
KEGG pathway ppoo00010
Organism: Pectobacterium polonicum (Prokaryotes > Bacteria > Enterobacteria > Pectobacterium)
Genes are placed on KEGG's reference pathway by orthology. The organism may not use every step.
Class: Metabolism > Carbohydrate metabolism

Glycolysis is the process of converting glucose into pyruvate and generating small amounts of ATP (energy) and NADH (reducing power). It is a central pathway that produces important precursor metabolites: six-carbon compounds of glucose-6P and fructose-6P and three-carbon compounds of glycerone-P, glyceraldehyde-3P, glycerate-3P, phosphoenolpyruvate, and pyruvate. Acetyl-CoA, another important precursor metabolite, is produced by oxidative decarboxylation of pyruvate. When the enzyme genes of this pathway are examined in completely sequenced genomes, the reaction steps of three-carbon compounds from glycerone-P to pyruvate form a conserved core module, which is found in almost all organisms and which sometimes contains operon structures in bacterial genomes. Gluconeogenesis is a synthesis pathway of glucose from noncarbohydrate precursors. It is essentially a reversal of glycolysis with minor variations of alternative paths.

## Glycolysis (Embden-Meyerhof pathway), glucose => pyruvate (module M00001, complete in this genome)
Step 1: alpha-D-Glucose => alpha-D-Glucose 6-phosphate. ATP + alpha-D-Glucose <=> ADP + alpha-D-Glucose 6-phosphate (R01786, EC 2.7.1.2). Catalysed by glucokinase: glk (LW347_07035).
Step 2: alpha-D-Glucose 6-phosphate <=> D-Fructose 6-phosphate (R13199, EC 5.3.1.9). Catalysed by glucose-6-phosphate isomerase: pgi (LW347_19135).
Step 3: D-Fructose 6-phosphate => D-Fructose 1,6-bisphosphate. ATP + D-Fructose 6-phosphate <=> ADP + D-Fructose 1,6-bisphosphate (R00756, EC 2.7.1.11). Catalysed by 6-phosphofructokinase 1: pfkA (LW347_20620), LW347_10230.
Step 4: D-Fructose 1,6-bisphosphate <=> Glycerone phosphate + D-Glyceraldehyde 3-phosphate (R01068, EC 4.1.2.13). Catalysed by fructose-bisphosphate aldolase, class II: fbaA (LW347_18760), LW347_01960, LW347_01965.
Step 5: Glycerone phosphate <=> D-Glyceraldehyde 3-phosphate. D-Glyceraldehyde 3-phosphate <=> Glycerone phosphate (R01015, EC 5.3.1.1). Catalysed by triosephosphate isomerase (TIM): tpiA (LW347_00800).
Step 6: D-Glyceraldehyde 3-phosphate <=> 3-Phospho-D-glyceroyl phosphate. D-Glyceraldehyde 3-phosphate + Orthophosphate + NAD+ <=> 3-Phospho-D-glyceroyl phosphate + NADH + H+ (R01061, EC 1.2.1.12). Catalysed by glyceraldehyde 3-phosphate dehydrogenase (phosphorylating): gapA (LW347_10275).
Step 7: 3-Phospho-D-glyceroyl phosphate <=> 3-Phospho-D-glycerate. ATP + 3-Phospho-D-glycerate <=> ADP + 3-Phospho-D-glyceroyl phosphate (R01512, EC 2.7.2.3). Catalysed by phosphoglycerate kinase: pgk (LW347_18765).
Step 8: 3-Phospho-D-glycerate <=> 2-Phospho-D-glycerate. 2-Phospho-D-glycerate <=> 3-Phospho-D-glycerate (R01518, EC 5.4.2.11). Catalysed by 2,3-bisphosphoglycerate-dependent phosphoglycerate mutase: gpmA (LW347_06940); 2,3-bisphosphoglycerate-dependent phosphoglycerate mutase: gpmB (LW347_18630).
Step 9: 2-Phospho-D-glycerate <=> Phosphoenolpyruvate. 2-Phospho-D-glycerate <=> Phosphoenolpyruvate + H2O (R00658, EC 4.2.1.11). Catalysed by enolase 1/2/3: eno (LW347_17175).
Step 10: Phosphoenolpyruvate => Pyruvate. ATP + Pyruvate <=> ADP + Phosphoenolpyruvate (R00200, EC 2.7.1.40). Catalysed by pyruvate kinase: pykF (LW347_12405), pyk (LW347_17585), pyk (LW347_09595).

## Gluconeogenesis, oxaloacetate => fructose-6P (module M00003, complete in this genome)
Step 1: Oxaloacetate => Phosphoenolpyruvate. ATP + Oxaloacetate <=> ADP + Phosphoenolpyruvate + CO2 (R00341, EC 4.1.1.49). Catalysed by phosphoenolpyruvate carboxykinase (ATP): pckA (LW347_19830).
Step 2: Phosphoenolpyruvate <=> 2-Phospho-D-glycerate. Reaction R00658 (eno), as in step 9 of module M00001.
Step 3: 2-Phospho-D-glycerate <=> 3-Phospho-D-glycerate. Reaction R01518 (gpmA, gpmB), as in step 8 of module M00001.
Step 4: 3-Phospho-D-glycerate <=> 3-Phospho-D-glyceroyl phosphate. Reaction R01512 (pgk), as in step 7 of module M00001.
Step 5: 3-Phospho-D-glyceroyl phosphate <=> D-Glyceraldehyde 3-phosphate. Reaction R01061 (gapA), as in step 6 of module M00001.
Step 6: D-Glyceraldehyde 3-phosphate <=> Glycerone phosphate. Reaction R01015 (tpiA), as in step 5 of module M00001.
Step 7: Glycerone phosphate + D-Glyceraldehyde 3-phosphate <=> D-Fructose 1,6-bisphosphate. Reaction R01068 (fbaA, LW347_01960, LW347_01965), as in step 4 of module M00001.
Step 8: D-Fructose 1,6-bisphosphate => D-Fructose 6-phosphate. D-Fructose 1,6-bisphosphate + H2O <=> D-Fructose 6-phosphate + Orthophosphate (R00762, EC 3.1.3.11). Catalysed by fructose-1,6-bisphosphatase II: glpX (LW347_00820); fructose-1,6-bisphosphatase I: fbp (LW347_18830).

## Pyruvate oxidation, pyruvate => acetyl-CoA (module M00307, complete in this genome)
Step 1: Pyruvate + Thiamin diphosphate => 2-(alpha-Hydroxyethyl)thiamine diphosphate. Pyruvate + Thiamin diphosphate <=> 2-(alpha-Hydroxyethyl)thiamine diphosphate + CO2 (R00014, EC 1.2.4.1). Catalysed by pyruvate dehydrogenase E1 component: aceE (LW347_18120).
Step 2: 2-(alpha-Hydroxyethyl)thiamine diphosphate + Enzyme N6-(lipoyl)lysine <=> [Dihydrolipoyllysine-residue acetyltransferase] S-acetyldihydrolipoyllysine + Thiamin diphosphate (R03270, EC 1.2.4.1). Catalysed by pyruvate dehydrogenase E1 component: aceE.
Step 3: [Dihydrolipoyllysine-residue acetyltransferase] S-acetyldihydrolipoyllysine <=> Acetyl-CoA + Enzyme N6-(dihydrolipoyl)lysine. Acetyl-CoA + Enzyme N6-(dihydrolipoyl)lysine <=> CoA + [Dihydrolipoyllysine-residue acetyltransferase] S-acetyldihydrolipoyllysine (R02569, EC 2.3.1.12). Catalysed by pyruvate dehydrogenase E2 component (dihydrolipoyllysine-residue acetyltransferase): aceF (LW347_18115).
- Alternative to steps 1-3: Pyruvate => Acetyl-CoA. Pyruvate + CoA + NAD+ <=> Acetyl-CoA + CO2 + NADH + H+ (R00209, EC 1.2.1.104). Catalysed by pyruvate dehydrogenase E1 component: aceE; dihydrolipoyl dehydrogenase: lpdA (LW347_18110); pyruvate dehydrogenase E2 component (dihydrolipoyllysine-residue acetyltransferase): aceF. Alternatively: 2 Reduced ferredoxin + Acetyl-CoA + CO2 + 2 H+ <=> 2 Oxidized ferredoxin + Pyruvate + CoA (R01196, EC 1.2.7.1). Catalysed by pyruvate-ferredoxin/flavodoxin oxidoreductase: nifJ (LW347_03870). Alternatively: Pyruvate + CoA + Oxidized flavodoxin <=> Acetyl-CoA + CO2 + Reduced flavodoxin (R10866, EC 1.2.8.1). Catalysed by pyruvate-ferredoxin/flavodoxin oxidoreductase: nifJ.
Step 4: Enzyme N6-(dihydrolipoyl)lysine <=> Enzyme N6-(lipoyl)lysine. Enzyme N6-(dihydrolipoyl)lysine + NAD+ <=> Enzyme N6-(lipoyl)lysine + NADH + H+ (R07618, EC 1.8.1.4). Catalysed by dihydrolipoyl dehydrogenase: lpdA.

## Further reactions
- alpha-D-Glucose <=> beta-D-Glucose (R01602, EC 5.1.3.3). Catalysed by aldose 1-epimerase: galM (LW347_06970).
- beta-D-Glucose => beta-D-Glucose 6-phosphate. ATP + beta-D-Glucose <=> ADP + beta-D-Glucose 6-phosphate (R01600, EC 2.7.1.2). Catalysed by glucokinase: glk.
- alpha-D-Glucose 6-phosphate <=> beta-D-Glucose 6-phosphate (R02739, EC 5.1.3.15, 5.3.1.9). Catalysed by glucose-6-phosphate 1-epimerase: LW347_10270; glucose-6-phosphate isomerase: pgi.
- alpha-D-Glucose 6-phosphate <=> beta-D-Fructose 6-phosphate (R02740, EC 5.3.1.9). Catalysed by glucose-6-phosphate isomerase: pgi.
- Pyruvate <=> Phosphoenolpyruvate. ATP + Pyruvate + H2O <=> AMP + Phosphoenolpyruvate + Orthophosphate (R00199, EC 2.7.9.2). Catalysed by pyruvate, water dikinase: ppsA (LW347_12485).
- Acetate => Acetyl-CoA. ATP + Acetate + CoA <=> AMP + Diphosphate + Acetyl-CoA (R00235, EC 6.2.1.1). Catalysed by acetyl-CoA synthetase: acs (LW347_03800).
- Acetaldehyde <=> Acetate. Acetaldehyde + NADP+ + H2O <=> Acetate + NADPH + H+ (R00711, EC 1.2.1.-). Catalysed by aldehyde dehydrogenase: LW347_21140.
- Ethanol <=> Acetaldehyde. Ethanol + NADP+ <=> Acetaldehyde + NADPH + H+ (R00746, EC 1.1.1.2). Catalysed by alcohol/geraniol dehydrogenase (NADP+): LW347_15195; alcohol dehydrogenase (NADP+): LW347_18985.
- Ethanol <=> Acetaldehyde. Ethanol + NAD+ <=> Acetaldehyde + NADH + H+ (R00754, EC 1.1.1.1). Catalysed by S-(hydroxymethyl)glutathione dehydrogenase / alcohol dehydrogenase: LW347_08710; acetaldehyde dehydrogenase / alcohol dehydrogenase: adhE (LW347_10385); alcohol dehydrogenase, propanol-preferring: adhP (LW347_15205).
- D-Glucose 1-phosphate => alpha-D-Glucose. D-Glucose 1-phosphate + H2O <=> alpha-D-Glucose + Orthophosphate (R00947, EC 3.1.3.10). Catalysed by glucose-1-phosphatase: yihX (LW347_21440).
- D-Glucose 1-phosphate <=> alpha-D-Glucose 6-phosphate (R00959, EC 5.4.2.2). Catalysed by phosphoglucomutase: pgm (LW347_06700).
- D-Glucose => alpha-D-Glucose 6-phosphate. Protein N(pi)-phospho-L-histidine + D-Glucose <=> Protein histidine + alpha-D-Glucose 6-phosphate (R02738, EC 2.7.1.199). Catalysed by sugar PTS system EIIA component: crr (LW347_04225); glucose PTS system EIICB or EIICBA component: ptsG (LW347_12680).
- Salicin => Salicin 6-phosphate. Protein N(pi)-phospho-L-histidine + Salicin <=> Protein histidine + Salicin 6-phosphate (R04394, EC 2.7.1.-). Catalysed by beta-glucoside (arbutin/salicin/cellobiose) PTS system EIICB component: ascF (LW347_11015); sugar PTS system EIIA component: crr.
- Salicin 6-phosphate => beta-D-Glucose 6-phosphate. Salicin 6-phosphate + H2O <=> Salicyl alcohol + beta-D-Glucose 6-phosphate (R05134, EC 3.2.1.86). Catalysed by 6-phospho-beta-glucosidase: LW347_17560, ascB (LW347_12390), LW347_07250, LW347_07360, LW347_00080, LW347_00180, LW347_11010, LW347_12145, ascB (LW347_03165).
- Arbutin => Arbutin 6-phosphate. Protein N(pi)-phospho-L-histidine + Arbutin <=> Protein histidine + Arbutin 6-phosphate (R05132, EC 2.7.1.-). Catalysed by beta-glucoside (arbutin/salicin/cellobiose) PTS system EIICB component: ascF; sugar PTS system EIIA component: crr.
- Arbutin 6-phosphate => beta-D-Glucose 6-phosphate. Arbutin 6-phosphate + H2O <=> Hydroquinone + beta-D-Glucose 6-phosphate (R05133, EC 3.2.1.86). Catalysed by 6-phospho-beta-glucosidase: LW347_17560, ascB, LW347_07250, LW347_07360, LW347_00080, LW347_00180, LW347_11010, LW347_12145.

## Compounds on the reference map, across all species
Pyruvate; Acetyl-CoA; D-Glucose; Acetate; Oxaloacetate; Thiamin diphosphate; Phosphoenolpyruvate; Acetaldehyde; D-Fructose 6-phosphate; D-Glucose 1-phosphate; Glycerone phosphate; D-Glyceraldehyde 3-phosphate; (S)-Lactate; 3-Phospho-D-glycerate; beta-D-Glucose; 3-Phospho-D-glyceroyl phosphate; alpha-D-Glucose; D-Fructose 1,6-bisphosphate; Ethanol; 2-Phospho-D-glycerate; alpha-D-Glucose 6-phosphate; 2,3-Bisphospho-D-glycerate; beta-D-Glucose 6-phosphate; Salicin; 2-(alpha-Hydroxyethyl)thiamine diphosphate; Arbutin; Arbutin 6-phosphate; Salicin 6-phosphate; Enzyme N6-(lipoyl)lysine; Enzyme N6-(dihydrolipoyl)lysine; [Dihydrolipoyllysine-residue acetyltransferase] S-acetyldihydrolipoyllysine

## Modules complete in this genome
- Glycolysis, core module involving three-carbon compounds (M00002)
- Gluconeogenesis, oxaloacetate => fructose-6P (M00003)
- Glycolysis (Embden-Meyerhof pathway), glucose => pyruvate (M00001)
- Pyruvate oxidation, pyruvate => acetyl-CoA (M00307)

## Related pathways
- Citrate cycle (TCA cycle); Pentose phosphate pathway; Starch and sucrose metabolism; Pyruvate metabolism; Propanoate metabolism
